Organism: Thermomonospora echinospora. Proteins placed by automatic annotation (unreviewed entries).

Member: pyrroloquinoline-quinone synthase (EC 1.3.3.11). Genes: pqqC (SAMN04489712_108287, A0A1H6C503)
  6-(2-amino-2-carboxyethyl)-7,8-dioxo-1,2,3,4,7,8-hexahydroquinoline-2,4-dicarboxylate + 3 O2 = pyrroloquinoline quinone + 2 H2O2 + 2 H2O + H(+) [RHEA:10692]
Member: PqqA peptide cyclase (EC 1.21.98.4). Genes: pqqE (SAMN04489712_108285, A0A1H6C370)
  [PQQ precursor protein] + S-adenosyl-L-methionine = E-Y cross-linked-[PQQ precursor protein] + 5'-deoxyadenosine + L-methionine + H(+) [RHEA:56836]
Other members. Genes: pqqB (SAMN04489712_108284, A0A1H6C372), SAMN04489712_108286 (A0A1H6C390)

Pathway: pyrroloquinoline quinone biosynthesis (cofactor biosynthesis) in Thermomonospora echinospora.
